Ubiquinone biosynthesis in Leptothrix cholodnii SP-6

Genome GCF_000019785.1 (Betaproteobacteria); 8 of 9 orthologous groups present.

- UbiC, Chorismate lyase (COG3161; EC 4.1.3.40): LCHO_RS06265 (WP_012346287.1, 188 aa)
  chorismate = 4-hydroxybenzoate + pyruvate
- UbiA, 4-hydroxybenzoate polyprenyltransferase (COG0382; EC 2.5.1.39): LCHO_RS08040 (WP_012346641.1, 288 aa)
  an all-trans-polyprenyl diphosphate + 4-hydroxybenzoate = a 4-hydroxy-3-(all-trans-polyprenyl)benzoate + diphosphate
- UbiD, 3-polyprenyl-4-hydroxybenzoate decarboxylase catalytic subunit (COG0043; EC 4.1.1.98): LCHO_RS14640 (WP_012347944.1, 524 aa)
  a 4-hydroxy-3-(all-trans-polyprenyl)benzoate + H(+) = a 2-(all-trans-polyprenyl)phenol + CO2
- UbiX, 3-polyprenyl-4-hydroxybenzoate decarboxylase partner subunit (COG0163; EC 2.5.1.129): LCHO_RS02895 (WP_012345613.1, 192 aa)
  dimethylallyl phosphate + FMNH2 = prenylated FMNH2 + phosphate
- UbiH, 2-polyprenyl-6-methoxyphenol hydroxylase (COG0654; EC 1.14.13.240): LCHO_RS01335 (WP_043704711.1, 376 aa), LCHO_RS02225 (WP_012345478.1, 399 aa), LCHO_RS17540 (WP_012348523.1, 418 aa), LCHO_RS18260 (WP_012348670.1, 400 aa), LCHO_RS21400 (WP_012349292.1, 578 aa)
  a 2-(all-trans-polyprenyl)phenol + NADPH + O2 + H(+) = a 3-(all-trans-polyprenyl)benzene-1,2-diol + NADP(+) + H2O
- AarF, Probable protein kinase of UbiI (COG0661): LCHO_RS19980 (WP_012349009.1, 522 aa)
- UbiG, 2-polyprenyl-6-hydroxyphenol methylase (COG2227; EC 2.1.1.222): LCHO_RS04770 (WP_012345991.1, 235 aa), LCHO_RS06245 (WP_012346283.1, 212 aa), LCHO_RS21900 (WP_012345521.1, 707 aa)
  a 3-(all-trans-polyprenyl)benzene-1,2-diol + S-adenosyl-L-methionine = a 2-methoxy-6-(all-trans-polyprenyl)phenol + S-adenosyl-L-homocysteine + H(+)
- COQ7, Demethoxyubiquinone hydroxylase (COG2941; EC 1.14.99.60): LCHO_RS17020 (WP_150105511.1, 213 aa)
  a 5-methoxy-2-methyl-3-(all-trans-polyprenyl)benzene-1,4-diol + AH2 + O2 = a 3-demethylubiquinol + A + H2O
Not found in this genome: COQ4 (COG5031)
